A KEGG organism pathway
Organism: Anopheles maculipalpis (Eukaryotes > Animals > Insects > Diptera)
Projected from a reference pathway through KEGG orthologs, so not all of it need apply to this organism.
Only part of this genome's gene assignments is listed here.

Reactions:
* UDP-alpha-D-galactose + Procollagen 5-hydroxy-L-lysine <=> UDP + 5-(D-Galactosyloxy)-L-lysine-procollagen (R03380, EC 2.4.1.50). Catalysed by collagen beta-1,O-galactosyltransferase: 126568029.
* UDP-N-acetyl-D-galactosamine + [Protein]-L-serine <=> UDP + Tn antigen (R05907, EC 2.4.1.41). Catalysed by polypeptide N-acetylgalactosaminyltransferase: Pgant7 (126556638), Pgant35A (126557335), 126557446, 126557466, Pgant1 (126561859), Pgant3 (126564261), Pgant5 (126564278), Pgant2 (126564349), 126568010, 126568017, 126568025, 126568027, 126568036, 126568064, 126568066, 126568243, 126568690.
* UDP-D-galactose + Tn antigen <=> UDP + Thomsen-Friedenreich antigen (R05908, EC 2.4.1.122). Catalysed by glycoprotein-N-acetylgalactosamine 3-beta-galactosyltransferase: 126559934, 126564760.
* Dolichyl phosphate D-mannose + [Protein]-L-serine <=> Dolichyl phosphate + G13027 (R07620, EC 2.4.1.109). Catalysed by dolichyl-phosphate-mannose-protein mannosyltransferase: twisted (126559750), rt (126567912).
* UDP-D-xylose + G13051 <=> UDP + G03532 (R09290, EC 2.4.2.42). Catalysed by UDP-D-xylose:beta-D-glucoside alpha-1,3-D-xylosyltransferase: shams (126564872).
* GDP-L-fucose + [Protein]-L-serine <=> GDP + G13052 (R09295, EC 2.4.1.221). Catalysed by peptide-O-fucosyltransferase: 126556137, 126557717.
* UDP-N-acetyl-D-glucosamine + G13052 <=> UDP + G13053 (R09296, EC 2.4.1.222). Catalysed by fringe: 126563642.
* UDP-N-acetyl-D-glucosamine + [Protein]-L-serine <=> UDP + G12573 (R09304, EC 2.4.1.255). Catalysed by protein O-GlcNAc transferase: sxc (126561481); EGF domain-specific O-GlcNAc transferase: Eogt (126564471).
* UDP-D-glucose + [Protein]-L-serine <=> UDP + G13051 (R09315, EC 2.4.1.376). Catalysed by EGF-domain serine glucosyl/xylosyltransferase: 126558208.
* UDP-D-glucose + G13052 <=> UDP + G10981 (R09316, EC 2.4.1.-). Catalysed by UDP-glucose:O-linked fucose beta-1,3-glucosyltransferase: 126565836.
* UDP-D-glucuronate + Thomsen-Friedenreich antigen <=> UDP + Glucuronylated core 1 glycans (linear) (R12482, EC 2.4.1.135). Catalysed by beta-1,3-glucuronyltransferase P: 126558028.
* UDP-D-xylose + G03532 <=> UDP + G10913 (R12637, EC 2.4.2.62). Catalysed by xylosyl alpha-1,3-xylosyltransferase: 126562354.

The pathway described above: Other types of O-glycan biosynthesis - Anopheles maculipalpis
KEGG pathway amap00514
Class: Metabolism > Glycan biosynthesis and metabolism
